Glutathione metabolism in Shewanella hanedai
Subsystem of Shewanella_hanedai_NWS_MAG_00004_testmultiplegenomes (TheMEMOLab/SalmonMicrobialGenomeAtlas_SMGA), a genome-scale metabolic model of Shewanella hanedai. It holds 3 reactions and 12 genes.
The model file names no subsystems; reactions are grouped by the subsystem or pathway that their identifiers have in BiGG, VMH, KEGG or MetaCyc, so a group may be only a fragment of its pathway.

- H2O + Cys Gly <-> Glycine + L-Cysteine in the cytosol. L cysteinylglycine dipeptidase (EC 3.4.11.1, 3.4.11.2, 3.4.11.23), encoded by Shewanella_hanedai_NWS_MAG_00004__testmultiplegenomes.RAST.CDS.2636 or Shewanella_hanedai_NWS_MAG_00004__testmultiplegenomes.RAST.CDS.590 or (Shewanella_hanedai_NWS_MAG_00004__testmultiplegenomes.RAST.CDS.2104 or Shewanella_hanedai_NWS_MAG_00004__testmultiplegenomes.RAST.CDS.889) or Shewanella_hanedai_NWS_MAG_00004__testmultiplegenomes.RAST.CDS.2233 or Shewanella_hanedai_NWS_MAG_00004__testmultiplegenomes.RAST.CDS.590 or (Shewanella_hanedai_NWS_MAG_00004__testmultiplegenomes.RAST.CDS.1591 or Shewanella_hanedai_NWS_MAG_00004__testmultiplegenomes.RAST.CDS.2566 or Shewanella_hanedai_NWS_MAG_00004__testmultiplegenomes.RAST.CDS.2567).
- ATP + L-Glutamate + L-Cysteine -> H+ + ADP + Phosphate + Gamma-L-Glutamyl-L-cysteine in the cytosol. L glutamate L cysteine gamma ligase ADP forming (EC 6.3.2.2), encoded by Shewanella_hanedai_NWS_MAG_00004__testmultiplegenomes.RAST.CDS.1813 or Shewanella_hanedai_NWS_MAG_00004__testmultiplegenomes.RAST.CDS.1923.
- ATP + Glycine + Gamma-L-Glutamyl-L-cysteine -> H+ + ADP + Phosphate + Reduced glutathione in the cytosol. gamma L glutamyl L cysteine glycine ligase ADP forming (EC 6.3.2.3), encoded by Shewanella_hanedai_NWS_MAG_00004__testmultiplegenomes.RAST.CDS.587 or Shewanella_hanedai_NWS_MAG_00004__testmultiplegenomes.RAST.CDS.1656.